1823756.4 (emmamglass/ProbioticsAndWomensHealth): Selenocompound metabolism
Organism: Peptidiphaga gingivicola
6 reactions and 13 genes.
The model file names no subsystems; reactions are grouped by the subsystem or pathway that their identifiers have in BiGG, VMH, KEGG or MetaCyc, so a group may be only a fragment of its pathway.
Gene identifiers with a prefix, such as cfi:Celf_2452, appear to be sequence matches in KEGG and can belong to other species.

reaction | equation | compartment | EC | gene rule | PMID
rxn31264_c: O-phosphorylhomoserine phosphate-lyase (adding selenocysteine) | Selenocysteine + O-Phosphorylhomoserine <-> Selenocystathionine + Phosphate | cytosol | 2.5.1.48 | cfi:Celf_2452 or avc:NCTC10951_02179 | -
rxn03379_c: Selenocystathionine L-homocysteine-lyase (deaminating) | H2O + Selenocystathionine <-> Selenohomocysteine + NH3 + Pyruvate | cytosol | 4.4.1.8 | acq:AM609_15045 | -
rxn16206_c: 5-methyltetrahydropteroyltri-L-glutamate:L-selenohomocysteine Se-methyltransferase | 5-Methyltetrahydropteroyltri-L-glutamate + Selenohomocysteine <-> Selenomethionine + Tetrahydropteroyltri-L-glutamate | cytosol | 2.1.1.13, 2.1.1.14 | soo:FBF35_04380 | -
rxn32752_c: Hydrogen selenide:NADP+ oxidoreductase | Selenite + 3 NADPH + 4 H+ <-> Selenide + 3 H2O + 3 NADP | cytosol | 1.8.1.-, 1.8.1.9 | req:REQ_25220 or tum:CBW65_19860 or cmr:Cycma_1744 or actt:DDD63_11830 | -
rxn16213_c: methaneselenol:NADP+ oxidoreductase | Methylselenic acid + 2 NADPH + 3 H+ <-> Methaneselenol + 2 H2O + 2 NADP | cytosol | 1.8.1.9 | req:REQ_25220 or tum:CBW65_19860 or cmr:Cycma_1744 or actt:DDD63_11830 | -
rxn23129_c: ATP:selenate adenylyltransferase | Selenate + ATP <-> PPi + Adenylylselenate | cytosol | 2.7.7.4 | brq:CIT40_27720 or rpa:RPA0753 or fer:FNB15_04195 or pcay:FRD00_13355 or pmob:HG718_01310 | -

Genes: cfi:Celf_2452, avc:NCTC10951_02179, req:REQ_25220, tum:CBW65_19860, cmr:Cycma_1744, actt:DDD63_11830, brq:CIT40_27720, rpa:RPA0753, fer:FNB15_04195, pcay:FRD00_13355, pmob:HG718_01310, acq:AM609_15045, soo:FBF35_04380